Organism: Streptomonospora nanhaiensis. Proteins placed by automatic annotation (unreviewed entries).

Sub-pathway: L-glutamate 5-semialdehyde from L-glutamate
Step 1 of 2: glutamate 5-kinase (EC 2.7.2.11). Genes: proB (HNR12_004789, A0A853BWE7)
  L-glutamate + ATP = L-glutamyl 5-phosphate + ADP [RHEA:14877]
Step 2 of 2: glutamate-5-semialdehyde dehydrogenase (EC 1.2.1.41). Genes: proA (HNR12_004791, A0A853BU71)
  L-glutamate 5-semialdehyde + phosphate + NADP(+) = L-glutamyl 5-phosphate + NADPH + H(+) [RHEA:19541]

Sub-pathway: L-proline from L-glutamate 5-semialdehyde
Step 1 of 1: pyrroline-5-carboxylate reductase (EC 1.5.1.2). Genes: proC (HNR12_002680, A0A853BME9)
  L-proline + NADP(+) = (S)-1-pyrroline-5-carboxylate + NADPH + 2 H(+) [RHEA:14109]
  L-proline + NAD(+) = (S)-1-pyrroline-5-carboxylate + NADH + 2 H(+) [RHEA:14105]

Not placed at a step:
Other members. Genes: HNR12_001827 (A0A853BKK2)

Pathway: L-proline biosynthesis (amino-acid biosynthesis) in Streptomonospora nanhaiensis.
